L-lysine degradation via saccharopine pathway in Nitrobacter winogradskyi Nb-255

Class: Amino-acid degradation. Proteins placed by automatic annotation (unreviewed entries).

Sub-pathway: glutaryl-CoA from L-lysine
Step 6 of 6: dihydrolipoyllysine-residue succinyltransferase (EC 2.3.1.61). Genes: Nwi_0423 (Q3SVK1)
  N(6)-[(R)-dihydrolipoyl]-L-lysyl-[protein] + succinyl-CoA = N(6)-[(R)-S(8)-succinyldihydrolipoyl]-L-lysyl-[protein] + CoA [RHEA:15213]
